Methylglyoxal degradation in Marinobacter pelagius

Class: Secondary metabolite metabolism. Proteins placed by automatic annotation (unreviewed entries).

Sub-pathway: (R)-lactate from methylglyoxal
Step 2 of 2: hydroxyacylglutathione hydrolase (EC 3.1.2.6). Genes: gloB (SAMN04487961_3156, A0A1I4ZB33)
  an S-(2-hydroxyacyl)glutathione + H2O = a 2-hydroxy carboxylate + glutathione + H(+) [RHEA:21864]

Not placed at a step:
Other members. Genes: SAMN04487961_1764 (A0A1I4V7X6)
